chitin degradation III (carnivorous plants)

Organism: Capsella grandiflora
Source: CgrandifloraCyc enzyme list, placed on PMN pathways by enzyme name (computationally predicted pathway/genome database)

Identifier: PWY-6814
Pathway class: Chitin Degradation
Evidence in the reference record: computational

Summary (from the reference record of this pathway):
A few plants have specialized their physiology to consume and digest insects as a source of nutrients [PMID 20009546]. There are several species of such carnivorous plants, Nepenthes popularly known as the pitcher plant is one such plant. The pitchers are specialized morphological adaptations geared to trap, retain and digest insects [PMID 21135573]. The pitcher contains fluids rich in digestive enzymes and is highly acidic. Studies have shown that, when a prey is trapped, the pH in the picther fluid drops. This is considered a significant step for digestion and absorption of prey-derived nutrients. The lowering of pH or acidification is brought about by proton-pumps. In this study [PMID 11525511], three kinds of pumps were identified which are spatially distributed in the pitchers. Plasma-membrane (PM) H+-ATPase gene, NaPHA3, was considerably higher in the pitchers followed by the putative vacuolar H+-ATPase gene, NaVHA1, or the putative vacuolar H+-pyrophosphatase gene, NaV-HP1. Expression analysis showed that PM H+-ATPase gene, Na-PHA1, was seen in the head cells of digestive glands in the lower part of pitchers, where proton extrusion may occur [PMID 11525511]. Several other enzymes are reported in the pitcher fluids such as beta-D-xylosidase, beta-1,3-glucanase and chitinases. The exact sequence of biochemical digestion of prey is yet to be elucidated, here we have shown a metabolic cluster of reactions that have been characterized so far: a) proton pumps, and b) chitinases from pitchers of Nepenthes [PMID 18183948]. The chitinases are essential for the degradation of the hard chitin exteriors of the insect preys.

Reactions in order:
1. chitin + H2O => 2 chitodextrin (EC 3.2.1.14; 3.2.1.14-RXN)
   enzyme: endochitinase, encoded by Cagra.5641s0013, Cagra.12398s0011, Cagra.9209s0001, Cagra.1968s0026, Cagra.0562s0033, Cagra.3706s0044, Cagra.3706s0045, Cagra.3706s0046, Cagra.3706s0048, Cagra.3706s0051, Cagra.3706s0042, Cagra.3706s0047, Cagra.3706s0049, Cagra.3706s0050, Cagra.3262s0025, Cagra.3262s0026, Cagra.3262s0027, Cagra.0086s0004, Cagra.24411s0001, Cagra.0334s0013

Genes (20): Cagra.5641s0013, Cagra.12398s0011, Cagra.9209s0001, Cagra.1968s0026, Cagra.0562s0033, Cagra.3706s0044, Cagra.3706s0045, Cagra.3706s0046, Cagra.3706s0048, Cagra.3706s0051, Cagra.3706s0042, Cagra.3706s0047, Cagra.3706s0049, Cagra.3706s0050, Cagra.3262s0025, Cagra.3262s0026, Cagra.3262s0027, Cagra.0086s0004, Cagra.24411s0001, Cagra.0334s0013
